A KEGG organism pathway
Organism: Staphylococcus warneri (Prokaryotes > Bacteria > Bacilli > Staphylococcus)
Projected from a reference pathway through KEGG orthologs, so not all of it need apply to this organism.

Reactions
- Catechol => 2-Hydroxymuconate semialdehyde. Catechol + Oxygen <=> 2-Hydroxymuconate semialdehyde (R00816, EC 1.13.11.2). Catalysed by catechol 2,3-dioxygenase: A284_01915, A284_07645.
- 2-Hydroxymuconate <=> gamma-Oxalocrotonate (R03966, EC 5.3.2.6). Catalysed by 4-oxalocrotonate tautomerase: A284_06820.
- (S)-3-Hydroxybutanoyl-CoA => Acetoacetyl-CoA. (S)-3-Hydroxybutanoyl-CoA + NADP+ <=> Acetoacetyl-CoA + NADPH + H+ (R01976, EC 1.1.1.157). Catalysed by 3-hydroxybutyryl-CoA dehydrogenase: A284_00590.
- Acetoacetyl-CoA => Acetyl-CoA. 2 Acetyl-CoA <=> CoA + Acetoacetyl-CoA (R00238, EC 2.3.1.9). Catalysed by acetyl-CoA C-acetyltransferase: A284_11470.
- 3-Sulfocatechol => 2-Hydroxymuconate. 3-Sulfocatechol + Oxygen + H2O <=> 2-Hydroxymuconate + Sulfite (R07795, EC 1.13.11.2). Catalysed by catechol 2,3-dioxygenase: A284_01915, A284_07645.

This pathway is Benzoate degradation - Staphylococcus warneri.
KEGG pathway swa00362
Class: Metabolism > Xenobiotics biodegradation and metabolism
